A KEGG organism pathway
Organism: Streptomyces alfalfae (Prokaryotes > Bacteria > Actinomycetota > Streptomyces)
The steps and any description are KEGG's general ones. This genome's genes are matched to them by orthology.

## Reactions
* Squalene <=> Diploptene (R07322, EC 5.4.99.17). Catalysed by squalene-hopene/tetraprenyl-beta-curcumene cyclase: A7J05_05110.
* Squalene => Diplopterol. Squalene + H2O <=> Diplopterol (R07323, EC 4.2.1.129). Catalysed by squalene-hopene/tetraprenyl-beta-curcumene cyclase: A7J05_05110.
* trans,trans-Farnesyl diphosphate => Pentalenene. trans,trans-Farnesyl diphosphate <=> Pentalenene + Diphosphate (R02305, EC 4.2.3.7). Catalysed by pentalenene synthase: A7J05_09240.
* Pentalenene => Pentalen-13-al. Pentalenene + 4 Reduced ferredoxin + 4 H+ + 2 Oxygen <=> Pentalen-13-al + 4 Oxidized ferredoxin + 3 H2O (R09814, EC 1.14.15.32). Catalysed by pentalenene oxygenase: A7J05_09235.
* trans,trans-Farnesyl diphosphate => (1E,4S,5E,7R)-Germacra-1(10),5-dien-11-ol. trans,trans-Farnesyl diphosphate + H2O <=> (1E,4S,5E,7R)-Germacra-1(10),5-dien-11-ol + Diphosphate (R07647, EC 4.2.3.22). Catalysed by germacradienol/geosmin synthase: A7J05_08620.
* (1E,4S,5E,7R)-Germacra-1(10),5-dien-11-ol => Geosmin. (1E,4S,5E,7R)-Germacra-1(10),5-dien-11-ol + H2O <=> Geosmin + Acetone (R09487, EC 4.1.99.16). Catalysed by germacradienol/geosmin synthase: A7J05_08620.
* trans,trans-Farnesyl diphosphate => (-)-Germacrene D. trans,trans-Farnesyl diphosphate <=> (-)-Germacrene D + Diphosphate (R07648, EC 4.2.3.75). Catalysed by germacradienol/geosmin synthase: A7J05_08620.
* trans,trans-Farnesyl diphosphate => (+)-epi-Isozizaene. trans,trans-Farnesyl diphosphate <=> (+)-epi-Isozizaene + Diphosphate (R07830, EC 4.2.3.37). Catalysed by epi-isozizaene synthase: A7J05_12565.
* (+)-epi-Isozizaene => (5S)-Albaflavenol. (+)-epi-Isozizaene + 2 Reduced [2Fe-2S] ferredoxin + 2 H+ + Oxygen <=> (5S)-Albaflavenol + 2 Oxidized [2Fe-2S] ferredoxin + H2O (R08851, EC 1.14.15.39). Catalysed by epi-isozizaene 5-monooxygenase / beta-farnesene synthase: A7J05_12560.
* (5S)-Albaflavenol => Albaflavenone. (5S)-Albaflavenol + 2 Reduced [2Fe-2S] ferredoxin + 2 H+ + Oxygen <=> Albaflavenone + 2 Oxidized [2Fe-2S] ferredoxin + 2 H2O (R08852, EC 1.14.15.39). Catalysed by epi-isozizaene 5-monooxygenase / beta-farnesene synthase: A7J05_12560.
* (5S)-Albaflavenol => Albaflavenone. (5R)-Albaflavenol + 2 Reduced [2Fe-2S] ferredoxin + 2 H+ + Oxygen <=> Albaflavenone + 2 Oxidized [2Fe-2S] ferredoxin + 2 H2O (R08854, EC 1.14.15.39). Catalysed by epi-isozizaene 5-monooxygenase / beta-farnesene synthase: A7J05_12560.
* (+)-epi-Isozizaene => (5S)-Albaflavenol. (+)-epi-Isozizaene + 2 Reduced [2Fe-2S] ferredoxin + 2 H+ + Oxygen <=> (5R)-Albaflavenol + 2 Oxidized [2Fe-2S] ferredoxin + H2O (R08853, EC 1.14.15.39). Catalysed by epi-isozizaene 5-monooxygenase / beta-farnesene synthase: A7J05_12560.
* trans,trans-Farnesyl diphosphate => beta-Farnesene. trans,trans-Farnesyl diphosphate <=> beta-Farnesene + Diphosphate (R08695, EC 4.2.3.47). Catalysed by epi-isozizaene 5-monooxygenase / beta-farnesene synthase: A7J05_12560.

## Compounds on the reference map, across all species
trans,trans-Farnesyl diphosphate; Squalene; (S)-2,3-Epoxysqualene; (2E,6E)-Farnesol; Pentalenene; Trichodiene; Aristolochene; (2Z,6E)-Farnesol; Presqualene diphosphate; 2-trans,6-trans-Farnesal; PR-toxin; Nivalenol; Tetrahymanol; Diplopterol; Diploptene; delta-Cadinene; Gossypol; alpha-Amyrin; beta-Amyrin; Lupeol; Taraxerol; Costunolide; Capsidiol; beta-Caryophyllene; alpha-Farnesene; beta-Farnesene; Germacrene B; Humulene; Longifolene; Nerolidol; beta-Selinene; Solavetivone; Vetispiradiene; Amorpha-4,11-diene; (+)-Germacrene A; (-)-Germacrene D; (1E,4S,5E,7R)-Germacra-1(10),5-dien-11-ol; (+)-epi-Isozizaene; Geosmin; (S)-beta-Bisabolene; gamma-Bisabolene; gamma-Humulene; (+)-Valencene; (5S)-Albaflavenol; Albaflavenone; (5R)-Albaflavenol; 8-epi-Cedrol; Germacra-1(10),4,11(13)-trien-12-ol; Germacrene A acid; 5-Epiaristolochene; Solavetivol; 24-Hydroxy-beta-amyrin; (+)-alpha-Santalene; (+)-alpha-Barbatene; (+)-delta-Selinene; (3R,6E)-Nerolidol; Germacrene C; (E)-gamma-Bisabolene; (E)-alpha-Bisabolene; (S)-beta-Macrocarpene; cis-Muurola-3,5-diene; Patchoulol; Isomultiflorenol; Cucurbitadienol; Protostadienol; Arabidiol; Dammarenediol-II; Thalianol; Germanicol; Dammara-20,24-diene; Camelliol C; Lupan-3beta,20-diol; (+)-beta-Chamigrene; Parkeol; Pentalen-13-al; (+)-beta-Caryophyllene; (+)-Caryolan-1-ol; 7-epi-alpha-Selinene; 5-epi-alpha-Selinene; Avermitilol; Achilleol B; alpha-seco-Amyrin; Marneral; beta-seco-Amyrin; Tirucalla-7,24-dien-3beta-ol; Baruol; (E)-2-epi-beta-Caryophyllene; (+)-epi-alpha-Bisabolol; (+)-Thujopsene

The pathway described above: Sesquiterpenoid and triterpenoid biosynthesis - Streptomyces alfalfae
KEGG pathway ssia00909
Class: Metabolism > Metabolism of terpenoids and polyketides

Sesquiterpenoids (C15 terpenoids) are a group of terpenoids consisting of three isoprene units. They are derive from farnesyl diphosphate (FPP) and can be cyclized to produce various skeletal structures. Sesquiterpenoid biosynthesis begins with the loss of diphosphate from FPP under the action of sesquiterpene synthesis enzymes, generating an allylic cation that is highly susceptible to intramolecular attacks. Cyclization of the farnesyl cation may take place onto either of the remaining double bonds with the result that 6-, 10-, or 11-membered rings may be formed. Many sesquiterpenoids have been isolated from plants, fungi, marine organisms, and Streptomyces species. This map shows a few examples of acyclic and cyclic sesquiterpenoids.

## Related pathways
* Terpenoid backbone biosynthesis
